Organism: Mus musculus (translated from human by orthology)
Evidence: text mining, prediction, high-throughput screens or automatic expansion of pathway diagrams; not curated as such by hand

Text-mined or predicted regulation:
Ahr induces transcription of [this gene product] [ExTRI, GEREDB; PMID 20303349, 20831858]
Aebp1 (Adipocyte enhancer-binding protein 1) induces transcription of [this gene product] [ExTRI; PMID 16461908]
Cebpb (CCAAT/enhancer-binding protein beta) induces transcription of [this gene product] [GEREDB, ReMap, DoRothEA confidence D; PMID 18263877]
Cebpg (CCAAT/enhancer-binding protein gamma) induces transcription of [this gene product] [ExTRI; PMID 18263877]
Klf2 (Krueppel-like factor 2) induces transcription of [this gene product] [ExTRI; PMID 23861552]
Nr1h2 (Oxysterols receptor LXR-beta) induces transcription of [this gene product] [TFactS, DoRothEA confidence D; PMID 19258656]
Nr1h4 (Bile acid receptor) induces transcription of [this gene product] [GEREDB; PMID 20949026]
Ppard (Peroxisome proliferator-activated receptor delta) induces transcription of [this gene product] [GEREDB; PMID 10991946]
Srebf1 (Sterol regulatory element-binding protein 1) induces transcription of [this gene product] [GEREDB; PMID 20595619]
Stat5a (Signal transducer and activator of transcription 5A) induces transcription of [this gene product] [ExTRI; PMID 21431790]
Transcription factors without a cited paper, each regulates transcription of [this gene product]: Ar [RegNetwork, TRED, DoRothEA confidence D]; Ctcf, Egr1, Gata2, Gata3, Prdm14, Tfap2c, Tp53 [PAZAR, DoRothEA confidence D]; Foxa1 [PAZAR, ReMap, DoRothEA confidence B]; Foxa2, Mybl2, Nr5a2, Pax8, Spib, Zfp217 [ReMap, DoRothEA confidence D]; Gata1 [ENCODE-proximal, ReMap, DoRothEA confidence D]; Hnf4a [JASPAR, PAZAR, DoRothEA confidence C]; Spi1 [ENCODE-proximal, PAZAR, DoRothEA confidence D]; Tal1 [ARACNe-GTEx, PAZAR, DoRothEA confidence D]
Phosphorylation at Tyr91 by Lyn [REACH; PMID 32958780]

Target: Cd36
Identifier: Q08857
Protein name: Platelet glycoprotein 4